Malonyl-CoA biosynthesis in Croceicoccus ponticola

Class: Lipid metabolism. Proteins placed by automatic annotation (unreviewed entries).

Sub-pathway: malonyl-CoA from acetyl-CoA
Step 1 of 1: biotin carboxylase (EC 6.3.4.14). Genes: accC (EKN06_03660, A0A437H0Z0)
  N(6)-biotinyl-L-lysyl-[protein] + hydrogencarbonate + ATP = N(6)-carboxybiotinyl-L-lysyl-[protein] + ADP + phosphate + H(+) [RHEA:13501]
Step 1 of 1: acetyl-CoA carboxytransferase (EC 2.1.3.15). Genes: accA (EKN06_13675, A0A437GUP8), accD (EKN06_01510, A0A437GZX2)
  N(6)-carboxybiotinyl-L-lysyl-[protein] + acetyl-CoA = N(6)-biotinyl-L-lysyl-[protein] + malonyl-CoA [RHEA:54728]
